Organism: Candidatus Cloacimonas acidaminivorans str. Evry. Proteins placed by automatic annotation (unreviewed entries).

Member: glycine hydroxymethyltransferase (EC 2.1.2.1). Genes: glyA (CLOAM0752, B0VH20)
  (6R)-5,10-methylene-5,6,7,8-tetrahydrofolate + glycine + H2O = (6S)-5,6,7,8-tetrahydrofolate + L-serine [RHEA:15481]
Member: methenyltetrahydrofolate cyclohydrolase (EC 3.5.4.9); methylenetetrahydrofolate dehydrogenase (NADP(+)) (EC 1.5.1.5). Genes: folD (CLOAM0539, B0VGJ7)
  (6R)-5,10-methenyltetrahydrofolate + H2O = (6R)-10-formyltetrahydrofolate + H(+) [RHEA:23700]
  (6R)-5,10-methylene-5,6,7,8-tetrahydrofolate + NADP(+) = (6R)-5,10-methenyltetrahydrofolate + NADPH [RHEA:22812]

Pathway: tetrahydrofolate interconversion (one-carbon metabolism) in Candidatus Cloacimonas acidaminivorans str. Evry.
